One subsystem of AGORA2 Aerococcus viridans LL1, a genome-scale metabolic model of Aerococcus viridans LL1, version 2.01: 7 reactions and 7 genes.

- Acetyl-CoA + L-glutamate -> N-acetyl-L-glutamate(2-) + CoA + H+ in the cytosol. N-acetylglutamate synthase (EC 2.3.1.1), encoded by 1175629.3.1190_19_1.peg or 1175629.3.1190_19_1.peg.
- N(2)-acetyl-L-ornithine + H2O <-> Acetate + Ornithine in the cytosol. Acetylornithine deacetylase, reversible (EC 3.5.1.14, 3.5.1.16), encoded by 1175629.3.1189_8.peg.
- L-arginine + Glycine <-> guanidinoacetic acid + Ornithine in the cytosol. Glycine Amidinotransferase, Cytosolic (EC 2.1.4.1), encoded by Y15_RS0104915.
- Carbamoyl phosphate + Ornithine <-> L-citrulline + H+ + phosphate in the cytosol. ornithine carbamoyltransferase (EC 2.1.3.3), encoded by 1175629.3.1192_21.peg.
- H+ + Ornithine -> CO2 + Putrescine in the cytosol. Ornithine Decarboxylase (EC 4.1.1.17), encoded by Y15_RS0100520 or WP_016896440.1.
- 2-acetamido-5-oxopentanoate + NADP+ + phosphate <-> N-acetyl-L-gamma-glutamyl phosphate(3-) + H+ + NADPH in the cytosol. N-acetyl-g-glutamyl-phosphate reductase (EC 1.2.1.38), encoded by 1175629.3.1193_5.peg.
- L-Glutamate 5-semialdehyde -> 1-Pyrroline-5-carboxylate + H2O + H+ in the cytosol. L-Glutamate 5-Semialdehyde Dehydratase (Spontaneous), no gene assigned.

Subsystem: Urea cycle